A KEGG organism pathway
Organism: Castellaniella ginsengisoli (Prokaryotes > Bacteria > Betaproteobacteria > Castellaniella)
Derived from the reference map by orthology, which does not show that the pathway is active here.

Reactions:
- Chloroacetaldehyde => Chloroacetic acid. Chloroacetaldehyde + NAD+ + H2O <=> Chloroacetic acid + NADH + H+ (R05286, EC 1.2.1.3). Catalysed by aldehyde dehydrogenase (NAD+): ABRZ00_04975.
- trans-3-Chloro-2-propene-1-ol => trans-3-Chloroallyl aldehyde. trans-3-Chloro-2-propene-1-ol + NAD+ <=> trans-3-Chloroallyl aldehyde + NADH + H+ (R05233, EC 1.1.1.1). Catalysed by S-(hydroxymethyl)glutathione dehydrogenase / alcohol dehydrogenase: ABRZ00_08040.
- trans-3-Chloroallyl aldehyde => trans-3-Chloroacrylic acid. trans-3-Chloroallyl aldehyde + H2O <=> trans-3-Chloroacrylic acid + 2 H+ (R05237, EC 1.2.1.3). Catalysed by aldehyde dehydrogenase (NAD+): ABRZ00_04975.
- cis-3-Chloro-2-propene-1-ol => cis-3-Chloroallyl aldehyde. cis-3-Chloro-2-propene-1-ol + NAD+ <=> cis-3-Chloroallyl aldehyde + NADH + H+ (R05234, EC 1.1.1.1). Catalysed by S-(hydroxymethyl)glutathione dehydrogenase / alcohol dehydrogenase: ABRZ00_08040.
- cis-3-Chloroallyl aldehyde => cis-3-Chloroacrylic acid. cis-3-Chloroallyl aldehyde + H2O <=> cis-3-Chloroacrylic acid + 2 H+ (R05238, EC 1.2.1.3). Catalysed by aldehyde dehydrogenase (NAD+): ABRZ00_04975.

This pathway is Chloroalkane and chloroalkene degradation - Castellaniella ginsengisoli.
KEGG pathway cgin00625
Class: Metabolism > Xenobiotics biodegradation and metabolism
